EMBL GEMs Acidovorax konjaci DSM 7481: Transport, Outer Membrane
Organism: Acidovorax konjaci DSM 7481
23 reactions and 8 genes.
The model file names no subsystems; reactions are grouped by the subsystem or pathway that their identifiers have in BiGG, VMH, KEGG or MetaCyc, so a group may be only a fragment of its pathway.

reaction | equation | compartment | EC | gene rule | PMID
3,4DHBZt2 | 3,4-Dihydroxybenzoate [extracellular space] <-> 3,4-Dihydroxybenzoate [periplasm] | several | - | WP_092950205.1 | -
3OXOADPt LPAREN ex RPAREN | 3-Oxoadipate [extracellular space] <-> 3-Oxoadipate [periplasm] | several | - | - | -
4-hydroxybenzaldehyde transport via diffusion (extracellular to periplasm) | 4-Hydroxybenzaldehyde [extracellular space] <-> 4-Hydroxybenzaldehyde [periplasm] | several | - | WP_092951909.1 or WP_092953265.1 | -
4-Hydroxybenzoate transport (extracellular) | 4-Hydroxybenzoate [extracellular space] <-> 4-Hydroxybenzoate [periplasm] | several | - | WP_092951909.1 or WP_092953265.1 | -
Arsenate transporter (extracellular to periplasm) | Arsenate [extracellular space] <-> Arsenate [periplasm] | several | - | WP_092951909.1 or WP_092953265.1 | -
Benzaldehyde transport via diffusion (Extra-organism to periplasm) | Benzaldehyde [periplasm] <-> Benzaldehyde [extracellular space] | several | - | WP_092951909.1 or WP_092953265.1 | -
Benzoate transport via diffusion (extracellular to periplasm) | Benzoate [extracellular space] <-> Benzoate [periplasm] | several | - | WP_092951909.1 or WP_092953265.1 | -
CHOLS LPAREN ex RPAREN | Choline sulfate [extracellular space] <-> Choline sulfate [periplasm] | several | - | WP_092956621.1 | -
Cromate transport via diffusion (extracellular to periplasm) | Chromate [extracellular space] <-> Chromate [periplasm] | several | - | WP_092951909.1 or WP_092953265.1 | -
Fe-enterobactin transport via ton system (extracellular) | Fe-enterobactin [extracellular space] + H+ [periplasm] -> H+ [cytosol] + Fe-enterobactin [periplasm] | several | - | - | -
Guanine transport via diffusion (extracellular to periplasm) | Guanine [extracellular space] <-> Guanine [periplasm] | several | - | WP_092951909.1 or WP_092953265.1 | -
4-hydroxyphenylacetate transport via diffusion (extracellular to periplasm) | 4-Hydroxyphenylacetate [extracellular space] <-> 4-Hydroxyphenylacetate [periplasm] | several | - | - | -
Isobutyrate transport via diffusion (extracellular to periplasm) | Isobutyrate [extracellular space] <-> Isobutyrate [periplasm] | several | - | WP_092951909.1 or WP_092953265.1 | -
KDO(2)-lipid IV A transport via vector (periplasm to extracellular) | KDO(2)-lipid IV(A) [periplasm] -> KDO(2)-lipid IV(A) [extracellular space] | several | - | - | -
Oxalate:Formate antiporter (extracellular to periplasm) | Oxalate [extracellular space] <-> Oxalate [periplasm] | several | - | WP_092951909.1 or WP_092953265.1 | -
Propanol transport via diffusion (extracellular to periplasm) | 1-Propanol [extracellular space] <-> 1-Propanol [periplasm] | several | - | WP_092951909.1 or WP_092953265.1 | -
Salmochelin S4 Fe III transport via ton system extracellular | H+ [periplasm] + Salmochelin-S4-Fe-III [extracellular space] -> H+ [cytosol] + Salmochelin-S4-Fe-III [periplasm] | several | - | - | -
Toluene  outer membrane porin transport | Toluene [extracellular space] <-> Toluene [periplasm] | several | - | WP_092951909.1 or WP_092953265.1 | -
Uridine transport via diffusion (extracellular to periplasm) | Uridine [extracellular space] <-> Uridine [periplasm] | several | - | - | -
Novobiocin transport via diffusion (extracellular to periplasm) | Novobiocin [extracellular space] <-> Novobiocin [periplasm] | several | - | none (spontaneous) | -
Novobiocin transport via TolC system | H+ [periplasm] + Novobiocin [periplasm] -> H+ [cytosol] + Novobiocin [extracellular space] | several | - | (WP_092953438.1 and WP_092953758.1 and WP_092953761.1) or (WP_092953438.1 and WP_092953761.1 and WP_092955910.1) | -
Rifampin transport via diffusion (extracellular to periplasm) | Rifampin [extracellular space] <-> Rifampin [periplasm] | several | - | none (spontaneous) | -
Rifampin transport via TolC system | H+ [periplasm] + Rifampin [periplasm] -> H+ [cytosol] + Rifampin [extracellular space] | several | - | (WP_092953438.1 and WP_092953758.1 and WP_092953761.1) or (WP_092953438.1 and WP_092953761.1 and WP_092955910.1) | -

Genes: WP_092950205.1, WP_092951909.1, WP_092953265.1, WP_092956621.1, WP_092953438.1, WP_092953758.1, WP_092953761.1, WP_092955910.1